Carbohydrates and related molecules in Streptococcus ferus DSM 20646
Subsystem of EMBL GEMs Streptococcus ferus DSM 20646, a genome-scale metabolic model of Streptococcus ferus DSM 20646. It holds 9 reactions and 5 genes.
The model file names no subsystems; reactions are grouped by the subsystem or pathway that their identifiers have in BiGG, VMH, KEGG or MetaCyc, so a group may be only a fragment of its pathway.

reaction | equation | compartment | EC | gene rule | PMID
ARABRr: Arabinose reductase | L-Arabinose + H+ + NADPH <-> NADP+ + L Arabinitol | cytosol | 1.1.1.2, 1.1.1.21 | DQL21_RS05755 | -
BG_CELLB: Beta glucosidase  cellobiose | H2O + Cellobiose -> 2 D-Glucose | extracellular space | 3.2.1.21, 3.2.1.74 | DQL21_RS04980 | -
BG_MADG: Beta glucosidase  methyl alpha D glucoside | H2O + Alpha Methyl D glucoside -> D-Glucose + Methanol | extracellular space | 3.2.1.21 | DQL21_RS04980 | -
BG_MBDG: Beta glucosidase | H2O + Beta Methylglucoside -> D-Glucose + Methanol | extracellular space | 3.2.1.21 | DQL21_RS04980 | -
MLTG6: Maltodextrin glucosidase  dextrin | 2 H2O + Dextrin -> 2 D-Glucose | cytosol | - | DQL21_RS01820 | -
PGMT_B: B phosphoglucomutase | Beta D glucose 6 phosphate <-> Beta D Glucose 1 phosphate | cytosol | 5.4.2.6 | pgmB | -
S6PG: Salicin 6 phosphate glucohydrolase | H2O + Salicin 6-phosphate -> D-Glucose 6-phosphate + 2 Hydroxymethyl phenol | cytosol | 3.2.1.86 | DQL21_RS03980 | -
SORD_D: D sorbitol dehydrogenase | FAD + D-Sorbitol <-> FADH2 + L Sorbose | cytosol | 1.1.99.21 | - | -
TARTDC: Tartrate decarboxylase | H+ + L-tartrate -> CO2 + (R)-Glycerate | cytosol | 4.1.1.73 | - | -